Mycolic acid biosynthesis in Nostocoides japonicum T1-X7

Class: Lipid metabolism. Proteins placed by automatic annotation (unreviewed entries).

Member: enoyl-[acyl-carrier-protein] reductase (NADH) (EC 1.3.1.9). Genes: inhA (BN12_3210005, A0A077LXS1)
  a 2,3-saturated acyl-[ACP] + NAD(+) = a (2E)-enoyl-[ACP] + NADH + H(+) [RHEA:10240]
